Pathway: Pantothenate and CoA biosynthesis - Burkholderia glumae BGR1
KEGG pathway bgl00770
Organism: Burkholderia glumae BGR1 (Prokaryotes > Bacteria > Betaproteobacteria > Burkholderia)
Projected from a reference pathway through KEGG orthologs, so not all of it need apply to this organism.
Class: Metabolism > Metabolism of cofactors and vitamins

## Pantothenate biosynthesis, valine/L-aspartate => pantothenate (module M00119, complete in this genome)
1) L-Valine <=> 3-Methyl-2-oxobutanoic acid. L-Valine + 2-Oxoglutarate <=> 3-Methyl-2-oxobutanoic acid + L-Glutamate (R01214, EC 2.6.1.42). Catalysed by branched-chain amino acid aminotransferase: bglu_1g21390, bglu_2g02740, bglu_2g03260, bglu_2g05740.
2) 3-Methyl-2-oxobutanoic acid => 2-Dehydropantoate. 5,10-Methylenetetrahydrofolate + 3-Methyl-2-oxobutanoic acid + H2O <=> Tetrahydrofolate + 2-Dehydropantoate (R01226, EC 2.1.2.11). Catalysed by 3-methyl-2-oxobutanoate hydroxymethyltransferase: bglu_1g06370.
3) 2-Dehydropantoate <=> (R)-Pantoate. (R)-Pantoate + NADP+ <=> 2-Dehydropantoate + NADPH + H+ (R02472, EC 1.1.1.169). Catalysed by 2-dehydropantoate 2-reductase: bglu_1g29040, bglu_2g09540, bglu_2g14110.
4) New starting compound: L-Aspartate => beta-Alanine. L-Aspartate <=> beta-Alanine + CO2 (R00489, EC 4.1.1.11). Catalysed by aspartate 1-decarboxylase: bglu_1g28090.
5) (R)-Pantoate + beta-Alanine => Pantothenate. ATP + (R)-Pantoate + beta-Alanine <=> AMP + Diphosphate + Pantothenate (R02473, EC 6.3.2.1). Catalysed by pantoate--beta-alanine ligase: bglu_1g28080.

## Coenzyme A biosynthesis, pantothenate => CoA (module M00120, complete in this genome)
1) Pantothenate => D-4'-Phosphopantothenate. ATP + Pantothenate <=> ADP + D-4'-Phosphopantothenate (R03018, EC 2.7.1.33). Catalysed by type III pantothenate kinase: bglu_1g32180.
2) D-4'-Phosphopantothenate => (R)-4'-Phosphopantothenoyl-L-cysteine. CTP + D-4'-Phosphopantothenate + L-Cysteine <=> CMP + Diphosphate + (R)-4'-Phosphopantothenoyl-L-cysteine (R04231, EC 6.3.2.5). Catalysed by phosphopantothenoylcysteine decarboxylase / phosphopantothenate---cysteine ligase: bglu_1g28790.
3) (R)-4'-Phosphopantothenoyl-L-cysteine => Pantetheine 4'-phosphate. (R)-4'-Phosphopantothenoyl-L-cysteine <=> Pantetheine 4'-phosphate + CO2 (R03269, EC 4.1.1.36). Catalysed by phosphopantothenoylcysteine decarboxylase / phosphopantothenate---cysteine ligase: bglu_1g28790.
4) Pantetheine 4'-phosphate <=> Dephospho-CoA. ATP + Pantetheine 4'-phosphate <=> Diphosphate + Dephospho-CoA (R03035, EC 2.7.7.3). Catalysed by pantetheine-phosphate adenylyltransferase: bglu_1g31380.
5) Dephospho-CoA => CoA. ATP + Dephospho-CoA <=> ADP + CoA (R00130, EC 2.7.1.24). Catalysed by dephospho-CoA kinase: bglu_1g04770.

## Further reactions
  3-Aminopropanal => beta-Alanine. 3-Aminopropanal + NAD+ + H2O <=> beta-Alanine + NADH + H+ (R00904, EC 1.2.1.3). Catalysed by aldehyde dehydrogenase (NAD+): bglu_1g27880, bglu_2g09460, bglu_2g10450, bglu_2g18960.
  CoA + Apo-[acyl-carrier protein] => Acyl-carrier protein + Adenosine 3',5'-bisphosphate. CoA + Apo-[acyl-carrier protein] <=> Adenosine 3',5'-bisphosphate + Acyl-carrier protein (R01625, EC 2.7.8.7, 2.7.8.-). Catalysed by holo-[acyl-carrier protein] synthase: bglu_1g09680; 4'-phosphopantetheinyl transferase: bglu_1g25220.
  Pyruvate => (S)-2-Acetolactate. (S)-2-Acetolactate + CO2 <=> 2 Pyruvate (R00226, EC 2.2.1.6). Catalysed by acetolactate synthase I/II/III large subunit: bglu_1g00980, bglu_1g26080, bglu_2g00690, bglu_2g17020; acetolactate synthase I/III small subunit: bglu_1g26070.
  (S)-2-Acetolactate => (R)-2,3-Dihydroxy-3-methylbutanoate. (R)-2,3-Dihydroxy-3-methylbutanoate + NADP+ <=> (S)-2-Acetolactate + NADPH + H+ (R04439, EC 1.1.1.86). Catalysed by ketol-acid reductoisomerase: bglu_1g26060.
  (R)-2,3-Dihydroxy-3-methylbutanoate => 3-Methyl-2-oxobutanoic acid. (R)-2,3-Dihydroxy-3-methylbutanoate <=> 3-Methyl-2-oxobutanoic acid + H2O (R04441, EC 4.2.1.9). Catalysed by dihydroxy-acid dehydratase: bglu_1g13630, bglu_2g19750.
  Pantetheine => Pantetheine 4'-phosphate. ATP + Pantetheine <=> ADP + Pantetheine 4'-phosphate (R02971, EC 2.7.1.33). Catalysed by type III pantothenate kinase: bglu_1g32180.
  N-((R)-Pantothenoyl)-L-cysteine => (R)-4'-Phosphopantothenoyl-L-cysteine. ATP + N-((R)-Pantothenoyl)-L-cysteine <=> ADP + (R)-4'-Phosphopantothenoyl-L-cysteine (R04391, EC 2.7.1.33). Catalysed by type III pantothenate kinase: bglu_1g32180.

## Modules complete in this genome
  Valine/isoleucine biosynthesis, pyruvate => valine / 2-oxobutanoate => isoleucine (M00019)
  Pantothenate biosynthesis, valine/L-aspartate => pantothenate (M00119)
  Coenzyme A biosynthesis, pantothenate => CoA (M00120)
